L-histidine biosynthesis in Aliivibrio salmonicida LFI1238

Class: Amino-acid biosynthesis. Proteins placed by automatic annotation (unreviewed entries).

Sub-pathway: L-histidine from 5-phospho-alpha-D-ribose 1-diphosphate
Step 3 of 9: phosphoribosyl-AMP cyclohydrolase (EC 3.5.4.19); phosphoribosyl-ATP diphosphatase (EC 3.6.1.31). Genes: hisI (VSAL_I1140, B6EJ94)
  1-(5-phospho-beta-D-ribosyl)-5'-AMP + H2O = 1-(5-phospho-beta-D-ribosyl)-5-[(5-phospho-beta-D-ribosylamino)methylideneamino]imidazole-4-carboxamide [RHEA:20049]
  1-(5-phospho-beta-D-ribosyl)-ATP + H2O = 1-(5-phospho-beta-D-ribosyl)-5'-AMP + diphosphate + H(+) [RHEA:22828]
Step 5 of 9: imidazole glycerol-phosphate synthase (EC 4.3.2.10); glutaminase (EC 3.5.1.2). Genes: hisH (VSAL_I1137, B6EJ91)
  5-[(5-phospho-1-deoxy-D-ribulos-1-ylimino)methylamino]-1-(5-phospho-beta-D-ribosyl)imidazole-4-carboxamide + L-glutamine = D-erythro-1-(imidazol-4-yl)glycerol 3-phosphate + 5-amino-1-(5-phospho-beta-D-ribosyl)imidazole-4-carboxamide + L-glutamate + H(+) [RHEA:24793]
  L-glutamine + H2O = L-glutamate + NH4(+) [RHEA:15889]
Step 6 of 9: imidazoleglycerol-phosphate dehydratase (EC 4.2.1.19); histidinol-phosphatase (EC 3.1.3.15). Genes: hisB (VSAL_I1136, B6EJ90)
  D-erythro-1-(imidazol-4-yl)glycerol 3-phosphate = 3-(imidazol-4-yl)-2-oxopropyl phosphate + H2O [RHEA:11040]
  L-histidinol phosphate + H2O = L-histidinol + phosphate [RHEA:14465]
Step 9 of 9: histidinol dehydrogenase (EC 1.1.1.23). Genes: hisD (VSAL_I1134, B6EJ88)
  L-histidinol + 2 NAD(+) + H2O = L-histidine + 2 NADH + 3 H(+) [RHEA:20641]
